Organism: Thermocrinis minervae. Proteins placed by automatic annotation (unreviewed entries).

Sub-pathway: FMN from riboflavin (ATP route)
Step 1 of 1: riboflavin kinase (EC 2.7.1.26); FAD synthase (EC 2.7.7.2). Genes: SAMN05444391_1039 (A0A1M6SIC9)
  riboflavin + ATP = FMN + ADP + H(+) [RHEA:14357]
  FMN + ATP + H(+) = FAD + diphosphate [RHEA:17237]

Pathway: FMN biosynthesis (cofactor biosynthesis) in Thermocrinis minervae.
